Organism: Salvia bowleyana
Source: MapMan bin assignment (PLAZA 5.0)

Genes assigned to this bin (1):
- SalBow5G0142

MapMan bin: Protein biosynthesis > organelle machinery > plastidial ribosome > large ribosomal subunit proteome > component psRPL3
Identifier: 17.7.2.1.3
Parent bin: Protein biosynthesis > organelle machinery > plastidial ribosome > large ribosomal subunit proteome
